Methylglyoxal degradation in Zymobacter palmae

Class: Secondary metabolite metabolism. Proteins placed by automatic annotation (unreviewed entries).

Sub-pathway: (R)-lactate from methylglyoxal
Step 2 of 2: hydroxyacylglutathione hydrolase (EC 3.1.2.6). Genes: gloB (ZBT109_1306, A0A348HEL4)
  an S-(2-hydroxyacyl)glutathione + H2O = a 2-hydroxy carboxylate + glutathione + H(+) [RHEA:21864]

Not placed at a step:
Other members. Genes: ZBT109_2693 (A0A348HIG6)
